Organism: Veillonella tobetsuensis. Proteins placed by automatic annotation (unreviewed entries).

Member: phosphatidylglycerol--prolipoprotein diacylglyceryl transferase (EC 2.5.1.145). Genes: lgt (PAGU1579_10810, A0A480B963)
  L-cysteinyl-[prolipoprotein] + a 1,2-diacyl-sn-glycero-3-phospho-(1'-sn-glycerol) = an S-1,2-diacyl-sn-glyceryl-L-cysteinyl-[prolipoprotein] + sn-glycerol 1-phosphate + H(+) [RHEA:56712]

Pathway: lipoprotein biosynthesis (diacylglyceryl transfer) (protein modification) in Veillonella tobetsuensis.
